Organism: Prasinoderma coloniale
Source: MapMan bin assignment (PLAZA 5.0)

Genes assigned to this bin (1):
- PRCOL_00006025

MapMan bin: DNA damage response > homologous recombination repair (HR) > Smc5-Smc6 complex > NSE2-SMC5-SMC6 subcomplex > component SMC6
Identifier: 14.3.6.1.2
Parent bin: DNA damage response > homologous recombination repair (HR) > Smc5-Smc6 complex > NSE2-SMC5-SMC6 subcomplex
